Organism: Thauera terpenica 58Eu. Proteins placed by automatic annotation (unreviewed entries).

Sub-pathway: N(2)-acetyl-L-ornithine from L-glutamate
Step 1 of 4: amino-acid N-acetyltransferase (EC 2.3.1.1). Genes: argA (M622_10500, S9ZQM2)
  L-glutamate + acetyl-CoA = N-acetyl-L-glutamate + CoA + H(+) [RHEA:24292]
Step 1 of 4: amino-acid N-acetyltransferase (EC 2.3.1.1); glutamate N-acetyltransferase (EC 2.3.1.35). Genes: argJ (M622_03675, S9ZD86)
  L-glutamate + acetyl-CoA = N-acetyl-L-glutamate + CoA + H(+) [RHEA:24292]
  N(2)-acetyl-L-ornithine + L-glutamate = N-acetyl-L-glutamate + L-ornithine [RHEA:15349]
Step 2 of 4: acetylglutamate kinase (EC 2.7.2.8). Genes: argB (M622_11790, S9ZPU0)
  N-acetyl-L-glutamate + ATP = N-acetyl-L-glutamyl 5-phosphate + ADP [RHEA:14629]
Step 3 of 4: N-acetyl-gamma-glutamyl-phosphate reductase (EC 1.2.1.38). Genes: argC (M622_12125, S9ZGF6)
  N-acetyl-L-glutamate 5-semialdehyde + phosphate + NADP(+) = N-acetyl-L-glutamyl 5-phosphate + NADPH + H(+) [RHEA:21588]
Step 4 of 4: acetylornithine transaminase (EC 2.6.1.11). Genes: argD (M622_01655, S9ZEU4)
  N(2)-acetyl-L-ornithine + 2-oxoglutarate = N-acetyl-L-glutamate 5-semialdehyde + L-glutamate [RHEA:18049]

Sub-pathway: carbamoyl phosphate from bicarbonate
Step 1 of 1: carbamoyl-phosphate synthase (glutamine-hydrolyzing) (EC 6.3.5.5). Genes: carA (M622_09805, S9ZTZ6)
  hydrogencarbonate + L-glutamine + 2 ATP + H2O = carbamoyl phosphate + L-glutamate + 2 ADP + phosphate + 2 H(+) [RHEA:18633]
  L-glutamine + H2O = L-glutamate + NH4(+) [RHEA:15889]
Step 1 of 1: carbamoyl-phosphate synthase (glutamine-hydrolyzing) (EC 6.3.5.5); carbamoyl-phosphate synthase (ammonia) (EC 6.3.4.16). Genes: carB (M622_09810, T0B2M3)
  hydrogencarbonate + L-glutamine + 2 ATP + H2O = carbamoyl phosphate + L-glutamate + 2 ADP + phosphate + 2 H(+) [RHEA:18633]
  hydrogencarbonate + NH4(+) + 2 ATP = carbamoyl phosphate + 2 ADP + phosphate + 2 H(+) [RHEA:18029]

Sub-pathway: L-arginine from L-ornithine and carbamoyl phosphate
Step 1 of 3: ornithine carbamoyltransferase (EC 2.1.3.3). Genes: M622_01650 (T0AST3)
  carbamoyl phosphate + L-ornithine = L-citrulline + phosphate + H(+) [RHEA:19513]
Step 2 of 3: argininosuccinate synthase (EC 6.3.4.5). Genes: argG (M622_01645, T0AZ70)
  L-citrulline + L-aspartate + ATP = 2-(N(omega)-L-arginino)succinate + AMP + diphosphate + H(+) [RHEA:10932]
Step 3 of 3: argininosuccinate lyase (EC 4.3.2.1). Genes: argH (M622_15170, S9ZQ59)
  2-(N(omega)-L-arginino)succinate = fumarate + L-arginine [RHEA:24020]

Pathway: L-arginine biosynthesis (amino-acid biosynthesis) in Thauera terpenica 58Eu.
